Organism: Eggerthia catenaformis OT 569 = DSM 20559. Proteins placed by automatic annotation (unreviewed entries).

Sub-pathway: IMP from hypoxanthine
Step 1 of 1: hypoxanthine phosphoribosyltransferase (EC 2.4.2.8). Genes: HMPREF9943_01760 (M2P6N1)
  GMP + diphosphate = guanine + 5-phospho-alpha-D-ribose 1-diphosphate [RHEA:25424]
  IMP + diphosphate = hypoxanthine + 5-phospho-alpha-D-ribose 1-diphosphate [RHEA:17973]

Pathway: IMP biosynthesis via salvage pathway (purine metabolism) in Eggerthia catenaformis OT 569 = DSM 20559.
